Pentose phosphate pathway in Paenibacillus baekrokdamisoli

Class: Carbohydrate degradation. Proteins placed by automatic annotation (unreviewed entries).

Sub-pathway: D-ribose 5-phosphate from D-ribulose 5-phosphate (non-oxidative stage)
Step 1 of 1: ribose-5-phosphate isomerase (EC 5.3.1.6). Genes: rpiA (Back11_26360, A0A3G9J699)
  aldehydo-D-ribose 5-phosphate = D-ribulose 5-phosphate [RHEA:14657]

Sub-pathway: D-glyceraldehyde 3-phosphate and beta-D-fructose 6-phosphate from D-ribose 5-phosphate and D-xylulose 5-phosphate (non-oxidative stage)
Step 2 of 3: transaldolase (EC 2.2.1.2). Genes: tal2_1 (Back11_00670, A0A3G9IKM1), tal2_2 (Back11_15580, A0A3G9J5X9)
  D-sedoheptulose 7-phosphate + D-glyceraldehyde 3-phosphate = D-erythrose 4-phosphate + beta-D-fructose 6-phosphate [RHEA:17053]

Sub-pathway: D-ribulose 5-phosphate from D-glucose 6-phosphate (oxidative stage)
Step 1 of 3: glucose-6-phosphate dehydrogenase (NADP(+)) (EC 1.1.1.49); glucose-6-phosphate dehydrogenase [NAD(P)(+)] (EC 1.1.1.363). Genes: zwf_2 (Back11_60650, A0A3G9J0M9), zwf_1 (Back11_15560, A0A3G9J316)
  D-glucose 6-phosphate + NADP(+) = 6-phospho-D-glucono-1,5-lactone + NADPH + H(+) [RHEA:15841]
Step 3 of 3: phosphogluconate dehydrogenase (NADP(+)-dependent, decarboxylating) (EC 1.1.1.44). Genes: gndA_1 (Back11_09420, A0A3G9IKZ5), gndA_2 (Back11_15590, A0A3G9JAB3)
  6-phospho-D-gluconate + NADP(+) = D-ribulose 5-phosphate + CO2 + NADPH [RHEA:10116]
